Organism: Macaca mulatta

Receptors in cell-cell communication lists:
ITGA2B: listed by ConnectomeDB2025; inferred from the human pair; PMID 15031111, 15378069, 18710925, 2018974, 23551977, 26631735
ITGAM: listed by ConnectomeDB2025; inferred from the human pair; PMID 16601240
ITGAV: listed by ConnectomeDB2025; inferred from the human pair; PMID 15031111
ITGB2: listed by ConnectomeDB2025; inferred from the human pair; PMID 16601240
ITGB3: listed by ConnectomeDB2025; inferred from the human pair; PMID 15031111, 15378069, 18710925, 23551977
TLR4: listed by ConnectomeDB2025; inferred from the human pair; PMID 24661950

Ligand: FGG